Pathway: Histidine metabolism - Shewanella spartinae
KEGG pathway sspa00340
Organism: Shewanella spartinae (Prokaryotes > Bacteria > other Gammaproteobacteria > Shewanella)
Projected from a reference pathway through KEGG orthologs, so not all of it need apply to this organism.
Class: Metabolism > Amino acid metabolism

## Histidine biosynthesis, PRPP => histidine (module M00026, complete in this genome)
1) 5-Phospho-alpha-D-ribose 1-diphosphate <=> 1-(5-Phospho-D-ribosyl)-ATP. 1-(5-Phospho-D-ribosyl)-ATP + Diphosphate <=> ATP + 5-Phospho-alpha-D-ribose 1-diphosphate (R01071, EC 2.4.2.17). Catalysed by ATP phosphoribosyltransferase: hisG (K0I31_11495).
2) 1-(5-Phospho-D-ribosyl)-ATP => Phosphoribosyl-AMP. 1-(5-Phospho-D-ribosyl)-ATP + H2O <=> Phosphoribosyl-AMP + Diphosphate (R04035, EC 3.6.1.31). Catalysed by phosphoribosyl-AMP cyclohydrolase / phosphoribosyl-ATP pyrophosphohydrolase: K0I31_11530.
3) Phosphoribosyl-AMP => 5-(5-Phospho-D-ribosylaminoformimino)-1-(5-phosphoribosyl)-imidazole-4-carboxamide. Phosphoribosyl-AMP + H2O <=> 5-(5-Phospho-D-ribosylaminoformimino)-1-(5-phosphoribosyl)-imidazole-4-carboxamide (R04037, EC 3.5.4.19). Catalysed by phosphoribosyl-AMP cyclohydrolase / phosphoribosyl-ATP pyrophosphohydrolase: K0I31_11530.
4) 5-(5-Phospho-D-ribosylaminoformimino)-1-(5-phosphoribosyl)-imidazole-4-carboxamide <=> N-(5'-Phospho-D-1'-ribulosylformimino)-5-amino-1-(5''-phospho-D-ribosyl)-4-imidazolecarboxamide (R04640, EC 5.3.1.16). Catalysed by phosphoribosylformimino-5-aminoimidazole carboxamide ribotide isomerase: hisA (K0I31_11520).
5) N-(5'-Phospho-D-1'-ribulosylformimino)-5-amino-1-(5''-phospho-D-ribosyl)-4-imidazolecarboxamide => D-erythro-1-(Imidazol-4-yl)glycerol 3-phosphate. N-(5'-Phospho-D-1'-ribulosylformimino)-5-amino-1-(5''-phospho-D-ribosyl)-4-imidazolecarboxamide + L-Glutamine <=> D-erythro-1-(Imidazol-4-yl)glycerol 3-phosphate + 1-(5'-Phosphoribosyl)-5-amino-4-imidazolecarboxamide + L-Glutamate (R04558, EC 4.3.2.10). Catalysed by imidazole glycerol-phosphate synthase subunit HisF: hisF (K0I31_11525); imidazole glycerol-phosphate synthase subunit HisH: hisH (K0I31_11515).
6) D-erythro-1-(Imidazol-4-yl)glycerol 3-phosphate => 3-(Imidazol-4-yl)-2-oxopropyl phosphate. D-erythro-1-(Imidazol-4-yl)glycerol 3-phosphate <=> 3-(Imidazol-4-yl)-2-oxopropyl phosphate + H2O (R03457, EC 4.2.1.19). Catalysed by imidazoleglycerol-phosphate dehydratase / histidinol-phosphatase: hisB (K0I31_11510).
7) 3-(Imidazol-4-yl)-2-oxopropyl phosphate <=> L-Histidinol phosphate. L-Histidinol phosphate + 2-Oxoglutarate <=> 3-(Imidazol-4-yl)-2-oxopropyl phosphate + L-Glutamate (R03243, EC 2.6.1.9). Catalysed by histidinol-phosphate aminotransferase: hisC (K0I31_11505).
8) L-Histidinol phosphate => L-Histidinol. L-Histidinol phosphate + H2O <=> L-Histidinol + Orthophosphate (R03013, EC 3.1.3.15). Catalysed by imidazoleglycerol-phosphate dehydratase / histidinol-phosphatase: hisB.
9) L-Histidinol => L-Histidinal. L-Histidinol + NAD+ <=> L-Histidinal + NADH + H+ (R03012, EC 1.1.1.23). Catalysed by histidinol dehydrogenase: hisD (K0I31_11500).
10) L-Histidinal => L-Histidine. L-Histidinal + H2O + NAD+ <=> L-Histidine + NADH + H+ (R01163, EC 1.1.1.23). Catalysed by histidinol dehydrogenase: hisD.

## Histidine degradation, histidine => N-formiminoglutamate => glutamate (module M00045, complete in this genome)
1) L-Histidine => Urocanate. L-Histidine <=> Urocanate + Ammonia (R01168, EC 4.3.1.3). Catalysed by histidine ammonia-lyase: K0I31_11900, K0I31_18210, hutH (K0I31_19610).
2) Urocanate => 4-Imidazolone-5-propanoate. 4-Imidazolone-5-propanoate <=> Urocanate + H2O (R02914, EC 4.2.1.49). Catalysed by urocanate hydratase: K0I31_19615.
3) 4-Imidazolone-5-propanoate => N-Formimino-L-glutamate. 4-Imidazolone-5-propanoate + H2O <=> N-Formimino-L-glutamate (R02288, EC 3.5.2.7). Catalysed by imidazolonepropionase: hutI (K0I31_19625).
4) N-Formimino-L-glutamate => N-Formyl-L-glutamate. Reaction R02286. No gene is listed for this step.
5) N-Formyl-L-glutamate => L-Glutamate. Reaction R00525. No gene is listed for this step.
  Alternative to steps 4-5: N-Formimino-L-glutamate => L-Glutamate. N-Formimino-L-glutamate + H2O <=> L-Glutamate + Formamide (R02285, EC 3.5.3.8). Catalysed by formiminoglutamase: K0I31_17445.

## Further reactions
  L-Glutamate + L-Cysteine => gamma-L-Glutamyl-L-cysteine. ATP + L-Glutamate + L-Cysteine <=> ADP + Orthophosphate + gamma-L-Glutamyl-L-cysteine (R00894, EC 6.3.2.2). Catalysed by glutamate---cysteine ligase: gshA (K0I31_06240).

## Modules complete in this genome
  Histidine biosynthesis, PRPP => histidine (M00026)
  Histidine degradation, histidine => N-formiminoglutamate => glutamate (M00045)
